Organism: Acer truncatum
Source: MapMan bin assignment (PLAZA 5.0)

Genes assigned to this bin (1):
- Atru.chr3.2833

MapMan bin: Lipid metabolism > glycerolipid biosynthesis > phosphatidylethanolamine > mitochondrial phosphatidylserine decarboxylation pathway > membrane juxtaposition-dependent route > MICOS complex > component DGS1
Identifier: 5.2.4.3.2.1.3
Parent bin: Lipid metabolism > glycerolipid biosynthesis > phosphatidylethanolamine > mitochondrial phosphatidylserine decarboxylation pathway > membrane juxtaposition-dependent route > MICOS complex
